Glycerophospholipid metabolism in Gordonia sputi NBRC 100414

Class: Membrane lipid metabolism. Proteins placed by automatic annotation (unreviewed entries).

Member: glycerol-3-phosphate dehydrogenase [NAD(P)(+)] (EC 1.1.1.94); glycerol-3-phosphate dehydrogenase (NAD(+)) (EC 1.1.1.8). Genes: gpsA (GOSPT_052_00480, H5TZI6)
  sn-glycerol 3-phosphate + NAD(+) = dihydroxyacetone phosphate + NADH + H(+) [RHEA:11092]
  sn-glycerol 3-phosphate + NADP(+) = dihydroxyacetone phosphate + NADPH + H(+) [RHEA:11096]
